HDR through Single Strand Annealing (SSA)

Organism: Xenopus tropicalis
Source: Reactome R-XTR-5685938

Inferred computationally, by protein orthology, from the curated human pathway; names of forms and residue numbers follow that pathway's proteins.

Evidence (PubMed): 14734547, 17962301, 21325134, 10212258, 19357644, 9837724, 15485900, 17928296, 21804533, 21052091, 12370410, 17965729, 25122754, 12139939, 21240188, 12791985, 22977173, 10921897, 18539610

Parent pathway: HDR through Homologous Recombination (HRR) or Single Strand Annealing (SSA)

Steps in order:

Reaction 1: Formation of RAD52 heptameric ring structure complexes
7 Homologues of RAD52 -> RAD52 heptamer
Compartment: nucleoplasm
Where:
  Homologues of RAD52 = any of RAD52
  RAD52 heptamer = complex of 7 Homologues of RAD52
Evidence (PubMed): 12370410, 12226092, 12191481, 10744977
Leads to: step 2

Reaction 2: ABL1 phosphorylates RAD52
7 ATP + RAD52 heptamer -> 7 ADP + p-Y104-RAD52 heptamer
Compartment: nucleoplasm
Catalysed by: p-S456-ABL1 (abl1), protein tyrosine kinase activity (EC 2.7.10.2)
Where:
  p-Y104-RAD52 heptamer = complex of 7 Homologues of p-Y104-RAD52
  Homologues of p-Y104-RAD52 = any of phospho-rad52
  phospho-rad52: with O4'-phospho-L-tyrosine at 104
  p-S456-ABL1 (abl1): with O-phospho-L-serine at 456
Evidence (PubMed): 21804533

Members (2): abl1, rad52